Organism: Homo sapiens

Components:
1. HOXA9 (Homeobox protein Hox-A9, UniProt P31269)
2. HES1 (Transcription factor HES-1, UniProt Q14469)
3. HES6 (Transcription cofactor HES-6, UniProt Q96HZ4)
4. SP140L (Nuclear body protein SP140-like protein, UniProt Q9H930)
5. GPATCH2L (G patch domain-containing protein 2-like, UniProt Q9NWQ4)
6. KLF13 (Krueppel-like factor 13, UniProt Q9Y2Y9)

hu.MAP: huMAP3_14748.1
Evidence: machine learning method evidence used in automatic assertion (ECO:0008004)

Complex: Predicted complex GPATCH2L-HES1-HES6-HOXA9 and others
Complex Portal accession: CPX-19516